MapMan bin: RNA biosynthesis > transcriptional regulation > NIN-like  transcription factor superfamily > transcription factor (RKD)
Species: Acer truncatum
Database: MapMan bin assignment (PLAZA 5.0)
Identifier: 15.5.6.1
Parent bin: RNA biosynthesis > transcriptional regulation > NIN-like  transcription factor superfamily

Genes assigned to this bin (3):
- Atru.chr4.1891
- Atru.chr6.2068_Atru.chr6.2069
- Atru.chr7.1871
